Glycerophospholipid metabolism in Liquorilactobacillus capillatus DSM 19910

Class: Membrane lipid metabolism. Proteins placed by automatic annotation (unreviewed entries).

Member: glycerol-3-phosphate dehydrogenase [NAD(P)(+)] (EC 1.1.1.94); glycerol-3-phosphate dehydrogenase (NAD(+)) (EC 1.1.1.8). Genes: gpsA (FC81_GL000404, A0A0R1MCQ2)
  sn-glycerol 3-phosphate + NAD(+) = dihydroxyacetone phosphate + NADH + H(+) [RHEA:11092]
  sn-glycerol 3-phosphate + NADP(+) = dihydroxyacetone phosphate + NADPH + H(+) [RHEA:11096]
